Tyrosine, Tryptophan, and Phenylalanine Metabolism in Tropicimonas sediminicola DSM 29339
Subsystem of EMBL GEMs Tropicimonas sediminicola DSM 29339, a genome-scale metabolic model of Tropicimonas sediminicola DSM 29339. It holds 20 reactions and 28 genes.
The model file names no subsystems; reactions are grouped by the subsystem or pathway that their identifiers have in BiGG, VMH, KEGG or MetaCyc, so a group may be only a fragment of its pathway.

- D-Erythrose 4-phosphate + H2O + Phosphoenolpyruvate → 2-Dehydro-3-deoxy-D-arabino-heptonate 7-phosphate + Phosphate in the cytosol. 3-deoxy-D-arabino-heptulosonate 7-phosphate synthetase (EC 2.5.1.54), encoded by WP_089233998.1.
- 2-Dehydro-3-deoxy-D-arabino-heptonate 7-phosphate → 3-Dehydroquinate + Phosphate in the cytosol. 3-dehydroquinate synthase (EC 4.2.3.4), encoded by WP_089232938.1.
- 3-Dehydroquinate → 3-Dehydroshikimate + H2O in the cytosol. 3-dehydroquinate dehydratase, irreversible (EC 4.2.1.10), encoded by WP_089235510.1.
- 3-Dehydroshikimate + H+ + NADPH ⇌ NADP+ + Shikimate in the cytosol. Shikimate dehydrogenase (EC 1.1.1.282), encoded by WP_089234655.1 or WP_089234990.1.
- ATP + Shikimate → ADP + H+ + Shikimate 5-phosphate in the cytosol. Shikimate kinase (EC 2.7.1.71), encoded by WP_089232937.1.
- Phosphoenolpyruvate + Shikimate 5-phosphate ⇌ 5-O-(1-Carboxyvinyl)-3-phosphoshikimate + Phosphate in the cytosol. 3-phosphoshikimate 1-carboxyvinyltransferase (EC 2.5.1.19), encoded by WP_089230903.1.
- 5-O-(1-Carboxyvinyl)-3-phosphoshikimate → Chorismate + Phosphate in the cytosol. Chorismate synthase (EC 4.2.3.5), encoded by WP_089233929.1.
- Chorismate + L-Glutamine → Anthranilate + L-Glutamate + H+ + Pyruvate in the cytosol. Anthranilate synthase (EC 4.1.3.27), encoded by WP_089234617.1 or (WP_089232872.1 and WP_089232878.1).
- Anthranilate + 5-Phospho-alpha-D-ribose 1-diphosphate → Diphosphate + N-(5-Phospho-D-ribosyl)anthranilate in the cytosol. Anthranilate phosphoribosyltransferase (EC 2.4.2.18), encoded by WP_089232871.1.
- N-(5-Phospho-D-ribosyl)anthranilate → 1-(2-Carboxyphenylamino)-1-deoxy-D-ribulose 5-phosphate in the cytosol. Phosphoribosylanthranilate isomerase (irreversible) (EC 5.3.1.24), encoded by WP_089230909.1.
- 1-(2-Carboxyphenylamino)-1-deoxy-D-ribulose 5-phosphate + H+ → C'-(3-Indolyl)-glycerol 3-phosphate + CO2 + H2O in the cytosol. Indole-3-glycerol-phosphate synthase (EC 4.1.1.48), encoded by WP_089232869.1.
- C'-(3-Indolyl)-glycerol 3-phosphate + L-Serine → Glyceraldehyde 3-phosphate + H2O + L-Tryptophan in the cytosol. Tryptophan synthase (indoleglycerol phosphate) (EC 4.2.1.20), encoded by WP_089230911.1 and WP_089232474.1.
- C'-(3-Indolyl)-glycerol 3-phosphate → Glyceraldehyde 3-phosphate + Indole in the cytosol. Tryptophan synthase (indoleglycerol phosphate) (EC 4.2.1.20), encoded by WP_089232474.1.
- Indole + L-Serine → H2O + L-Tryptophan in the cytosol. Tryptophan synthase (indole) (EC 4.2.1.20), encoded by WP_089230911.1.
- 2-Oxoglutarate + L-Phenylalanine ⇌ L-Glutamate + Phenylpyruvate in the cytosol. Phenylalanine transaminase (EC 2.6.1.9), encoded by WP_089230729.1 or WP_089232128.1 or WP_089232637.1 or WP_089232880.1 or WP_089233398.1 or WP_089233548.1 or WP_089233681.1 or WP_089234317.1 or WP_089235374.1.
- 2-Oxoglutarate + L-Tyrosine ⇌ 3-(4-Hydroxyphenyl)pyruvate + L-Glutamate in the cytosol. Tyrosine transaminase (EC 2.6.1.1, 2.6.1.5, 2.6.1.57), encoded by WP_089230729.1 or WP_089232637.1 or WP_089232880.1 or WP_089233548.1 or WP_089234317.1 or WP_089235374.1.
- 3-(4-Hydroxyphenyl)pyruvate + CoA + Ferredoxin (oxidized form 4:2) ⇌ CO2 + H+ + 4 Hydroxyphenylacetyl CoA C29H42N7O18P3S + Ferredoxin (reduced form 4:2) in the cytosol. Indolepyruvate ferredoxin oxidoreductase (hydroxyphenylpyvurate), no gene assigned.
- Chorismate → Prephenate in the cytosol. Chorismate mutase (EC 5.4.99.5), encoded by WP_089230802.1.
- NAD+ + Prephenate → 3-(4-Hydroxyphenyl)pyruvate + CO2 + NADH in the cytosol. Prephenate dehydrogenase (EC 1.3.1.12), encoded by WP_089230730.1 or WP_089230802.1 or WP_089230903.1.
- H+ + Prephenate → CO2 + H2O + Phenylpyruvate in the cytosol. Prephenate dehydratase (EC 4.2.1.91), encoded by WP_089230536.1.

Genes: WP_089232871.1, WP_089234617.1, WP_089232872.1, WP_089232878.1, WP_089230802.1, WP_089233929.1, WP_089233998.1, WP_089232938.1, WP_089235510.1, WP_089232869.1, WP_089230729.1, WP_089232128.1, WP_089232637.1, WP_089232880.1, WP_089233398.1, WP_089233548.1, WP_089233681.1, WP_089234317.1, WP_089235374.1, WP_089230730.1, WP_089230903.1, WP_089230536.1, WP_089230909.1, WP_089234655.1, WP_089234990.1, WP_089232937.1, WP_089230911.1, WP_089232474.1